(R)-pantothenate biosynthesis in Janthinobacterium psychrotolerans

Class: Cofactor biosynthesis. Proteins placed by automatic annotation (unreviewed entries).

Sub-pathway: (R)-pantoate from 3-methyl-2-oxobutanoate
Step 1 of 2: 3-methyl-2-oxobutanoate hydroxymethyltransferase (EC 2.1.2.11). Genes: panB (ASR47_101681, A0A1A7C422)
  (6R)-5,10-methylene-5,6,7,8-tetrahydrofolate + 3-methyl-2-oxobutanoate + H2O = 2-dehydropantoate + (6S)-5,6,7,8-tetrahydrofolate [RHEA:11824]

Sub-pathway: (R)-pantothenate from (R)-pantoate and beta-alanine
Step 1 of 1: pantoate--beta-alanine ligase (AMP-forming) (EC 6.3.2.1). Genes: panC (ASR47_102248, A0A1A7C8A1)
  (R)-pantoate + beta-alanine + ATP = (R)-pantothenate + AMP + diphosphate + H(+) [RHEA:10912]
